L-leucine biosynthesis in Enhygromyxa salina

Class: Amino-acid biosynthesis. Proteins placed by automatic annotation (unreviewed entries).

Sub-pathway: L-leucine from 3-methyl-2-oxobutanoate
Step 4 of 4: branched-chain-amino-acid transaminase (EC 2.6.1.42). Genes: ilvE (ENSA5_18880, A0A2S9YCW6)
  L-isoleucine + 2-oxoglutarate = (S)-3-methyl-2-oxopentanoate + L-glutamate [RHEA:24801]
  L-leucine + 2-oxoglutarate = 4-methyl-2-oxopentanoate + L-glutamate [RHEA:18321]
  L-valine + 2-oxoglutarate = 3-methyl-2-oxobutanoate + L-glutamate [RHEA:24813]
